AMP biosynthesis via de novo pathway in Paenibacillus montanisoli

Class: Purine metabolism. Proteins placed by automatic annotation (unreviewed entries).

Sub-pathway: AMP from IMP
Step 1 of 2: adenylosuccinate synthase (EC 6.3.4.4). Genes: purA (DL346_24640, A0A328TUP3)
  IMP + L-aspartate + GTP = N(6)-(1,2-dicarboxyethyl)-AMP + GDP + phosphate + 2 H(+) [RHEA:15753]
Step 2 of 2: adenylosuccinate lyase (EC 4.3.2.2). Genes: DL346_20260 (A0A328U357)
  N(6)-(1,2-dicarboxyethyl)-AMP = fumarate + AMP [RHEA:16853]
  (2S)-2-[5-amino-1-(5-phospho-beta-D-ribosyl)imidazole-4-carboxamido]succinate = 5-amino-1-(5-phospho-beta-D-ribosyl)imidazole-4-carboxamide + fumarate [RHEA:23920]
